Exchange and demand reactions in Gardnerella piotii
Subsystem of 2792977.4 (emmamglass/bacterialvaginosis_interactions), a genome-scale metabolic model of Gardnerella piotii. It holds 71 reactions.

Boundary reactions, extracellular, both ways: Quinolinate; Co3+; Mn2+; UDP-N-acetylglucosamine; L-alanine-D-glutamate-meso-2,6-diaminoheptanedioate-D-alanine; L-ala-L-his; Cl-; 5-Methyltetrahydrofolate; Ca2+; Sphinganine 1-phosphate; K+; Acetyl-ACP; Malonyl-CoA; Celloheptaose; Tetrathionate; Na+; dAMP; L-ala-L-gln; Catechol; Selenite; fe3; Dethiobiotin; Selenate; Mg; Oxaloacetate; L-met-L-ala; hexadecanoyl-acp; TPP; 3MOP; Supraene; Farnesyldiphosphate; Citrate; L-Malate; L-ala-L-leu; FADH2; 3-Methyl-2-oxobutanoate; Selenocysteine; fructoselysine; L-Prolinylglycine; Farnesylfarnesylgeraniol; tetracosanoate; Tetradecenoyl-CoA; Ala-Ala; H+; Sulfite; methymenaquinol 7; H2O; L-Alanine; L-Arginine; L-Asparagine; L-Aspartate; L-Cysteine; L-Glutamine; L-Glutamate; Glycine; L-Histidine; L-Isoleucine; L-Leucine; L-Lysine; L-Methionine; L-Phenylalanine; L-Proline; L-Serine; L-Threonine; L-Tryptophan; L-Tyrosine; L-Valine; D-Glucose; Co2+; Fe2+.

Boundary reactions, cytosol, leaves the system: Biomass.